Comamonas sediminis FS4_11

Carbohydrate-active enzymes of this genome, by CAZy family (locus or protein name [GenBank protein]).
Taxonomy ID: 1783360
Lineage: cellular organisms; Bacteria; Pseudomonadati; Pseudomonadota; Betaproteobacteria; Burkholderiales; Comamonadaceae; Comamonas
Glycoside Hydrolases (GH) in 12 proteins; GlycosylTransferases (GT) in 39 proteins; Carbohydrate Esterases (CE) in 2 proteins; Carbohydrate-Binding Modules (CBM) in 5 proteins

GH3
  ACQYWY_21060 (NagZ) [XTV00422.1]
GH5
  ACQYWY_04015 [XTV01630.1]
GH23
  ACQYWY_05935 [XTV01980.1]
  ACQYWY_11165 [XTV02955.1]
  ACQYWY_18550 [XTV03237.1]
GH23+CBM50
  ACQYWY_23365 [XTV00862.1]
GH24
  ACQYWY_07915 [XTV02347.1]
  ACQYWY_21950 [XTV00590.1]
GH102
  ACQYWY_17305 (MltA) [XTU99706.1]
GH103
  ACQYWY_22820 (MltB) [XTV00759.1]
  ACQYWY_10290 [XTV02789.1]
GH108
  ACQYWY_06735 [XTV02125.1]
GT2
  ACQYWY_14805 [XTU99222.1]
  ACQYWY_15420 [XTU99340.1]
  ACQYWY_01965 [XTV01252.1]
  ACQYWY_01195 [XTV01111.1]
  ACQYWY_18985 [XTV00025.1]
  ACQYWY_16305 [XTU99514.1]
  ACQYWY_12430 [XTU98797.1]
  ACQYWY_12505 [XTU98811.1]
  ACQYWY_18935 [XTV00015.1]
  ACQYWY_12500 [XTU98810.1]
GT2+GT2
  ACQYWY_12515 [XTU98813.1]
GT2+GTnc
  ACQYWY_12510 [XTU98812.1]
GT4
  ACQYWY_01115 [XTV01095.1]
  ACQYWY_16380 [XTU99529.1]
  ACQYWY_16790 [XTU99608.1]
  ACQYWY_16405 [XTU99534.1]
  ACQYWY_01100 [XTV01092.1]
  ACQYWY_04900 [XTV01796.1]
GT4+GT4
  ACQYWY_16360 [XTU99525.1]
GT9
  ACQYWY_01110 [XTV01094.1]
  ACQYWY_01055 (WaaF) [XTV01084.1]
GT19
  ACQYWY_05815 (LpxB) [XTV01961.1]
GT20
  ACQYWY_01215 [XTV01115.1]
GT28
  ACQYWY_11920 (MurG) [XTU98713.1]
GT30
  ACQYWY_04300 [XTV01685.1]
GT51
  ACQYWY_15920 [XTU99438.1]
  ACQYWY_11665 [XTV03045.1]
  ACQYWY_11870 [XTU98703.1]
  ACQYWY_10300 (PbpC) [XTV02791.1]
GT83
  ACQYWY_22665 [XTV00730.1]
GT102+GT103
  ACQYWY_12640 [XTU98837.1]
GT104
  ACQYWY_22735 (EarP) [XTV00744.1]
GT119
  ACQYWY_11845 (RodA) [XTU98698.1]
  ACQYWY_11925 (FtsW) [XTU98714.1]
GT121
  ACQYWY_14800 [XTU99221.1]
GTnc+GT4
  ACQYWY_01985 [XTV01256.1]
CE4
  ACQYWY_08985 (PuuE) [XTV02551.1]
CE11
  ACQYWY_11890 (LpxC) [XTU98707.1]
CBM50
  ACQYWY_17345 [XTU99714.1]
  ACQYWY_09410 [XTV02634.1]
  ACQYWY_12635 (LysM) [XTU98836.1]
  ACQYWY_01490 [XTV01169.1]